seleno-amino acid biosynthesis (plants)

Organism: Thellungiella parvula
Source: TparvulaCyc enzyme list, placed on PMN pathways by enzyme name (computationally predicted pathway/genome database)

Steps:
1. L-serine + acetyl-CoA => O-acetyl-L-serine + coenzyme A (EC 2.3.1.30; SERINE-O-ACETTRAN-RXN)
   enzyme: serine acetyltransferase, encoded by TP3G30970, TP1G41530, TP7G33410, TP3G11280, TP6G18510
2. O-acetyl-L-serine + hydrogen selenide => L-selenocysteine + acetate + H+ (EC 2.5.1.47; RXN-12726)
   no enzyme is linked to this step in the database
3. L-selenocysteine + O-phospho-L-homoserine => phosphate + L-selenocystathionine (EC 2.5.1; RXN-12728)
   no enzyme is linked to this step in the database
4. L-selenocystathionine + H2O => seleno-L-homocysteine + pyruvate + ammonium (EC 4.4.1.13; RXN-12729)
   enzyme: cysteine-S-conjugate beta-lyase, encoded by TP4G23940
5. seleno-L-homocysteine + 5-methyltetrahydropteroyl tri-L-glutamate => L-selenomethionine + tetrahydropteroyl tri-L-glutamate (EC 2.1.1.14; RXN-12730)
   no enzyme is linked to this step in the database

Genes (6): TP3G30970, TP1G41530, TP7G33410, TP3G11280, TP6G18510, TP4G23940

Identifier: PWY-6936
Synonyms: Se-amino acid biosynthesis; L-selenocysteine and L-selenomethionine biosynthesis
Pathway class: Other Amino Acid Biosynthesis
Evidence in the reference record: computational

Summary (from the reference record of this pathway):
General Background Selenium is an essential micronutrient for animals and humans but has not yet been proven to be an essential micronutrient for land plants [PMID 11683552, 16307305]. There is evidence, however, of Chlamydomonas proteins that contains a selenocysteine residue suggesting that algal species might also require Se0 [PMID 17105189, 12110581]. The health requirement of Se0 for humans and animals can be met by crops and forage plants that contain selenocompounds. Helianthus annuus among the oilseed crops was shown to be a good source for this micronutrient [PMID 15012198]. In addition, there is evidence that certain seleno-compounds, including selenomethionine, have anti-carcinogenic properties [PMID 14748935]. Despite its importance as a micronutrient, higher concentrations of Se0 are toxic to humans, other animals, and plants largely because transporters and enzymes involved in sulfur and sulfo-compound metabolism can often erroneously substitute Se0 for sulfur and can misincorporate seleno-amino acids into proteins [PMID 21913064, 12753978, 16661781]. In general, plants take up both selenate and selenite from soil. A series of reduction steps converts selenate to selenide / hydrogen selenide and this is assimilated into the seleno-amino acids selenocysteine and selenomethionine [PMID 19309459]. In Se accumulator plants, these seleno-amino acids may be modified to create organic seleno-compounds for storage. Seasonal weeds like Silene gallica and Avena sterilis ludoviciana along with perennial weeds like Cirsium arvense employ this strategy and accumulate high amounts of Se0 [PMID 19800657]. Se accumulation can help to protect plants against attacks by prairie dogs, insects, and fungi (see refs in [PMID 21628258]). Other plants, like Arabidopsis thaliana col generate seleno-compounds as well, but rather than storing them, they transform them into less toxic volatile compounds such as dimethyl selenide (DMSe) that can then be released from the plants [PMID 10759525]. This process is also called phytovolatilization [PMID 19656903]. While these strategies directly benefit the plants that employ them, they can also be put to use for the phytoremediation of seleniferous soils that contain dangerously high amounts of Se0. Numerous insights into endogenous seleno-compound metabolism in plants have been gained through efforts to engineer plants that show improved selenium phytoremediation abilities [PMID 15005814, 19800657, 19893365, 17445958, 10759525]. About this pathway Selenocysteine formation likely parallels the cysteine biosynthetic pathway in plants, and may use many of the same enzymes.The first step in cysteine biosynthesis involes a serine acetyltransferase (SAT). While there is definite evidence of enzymes capable of producing O-acetyl-L-serine in Arabidopsis and many other plant species, these enzymes have not yet been explicitly linked to selenium metabolism in planta. In fact, when SAT activity is compared across different Astragalus species that accumulate vastly different levels of selenium, no correlation is detected [PMID 15941393]. Selenocysteine formation is likely to be catalyzed by O-acetyl-L-serine (thiol) lyase (OAS-TL) enzymes and selenocysteine production in the presence of O-acteyl-serine has been measured in a number of plants including including Pisum sativum (pea), clover, and several Astralagus species. This activity could be competitively inhibited by sulfur, and conversely, cysteine biosynthesis could be competetively inhibited by selenium, arguing that these reactions are catalyzed by the same enzymes. Direct evidence for OAS-TL-based production of selenocysteine has only been demonstrated in the bacteria Paracoccus denitrificans to date [PMID 14692], but it is likely that plant OAS-TLs catalyze this reaction, too. L-selenocystathionine production probably depends on the activity of the cystathionine synthase enzymes that play a comparable role in sulfate metabolism. Over-expression of an Arabidopsis CGS1 enzyme in Brassica juncea appears to increase flux through this pathway and leads to higher levels of volatile selenium compound production [PMID 14618405]. Evidence for activity of the next enzyme in the pathway, β-(seleno)cystathionine lyase can be detected in plant extracts from several species including selenium non-accumulators, such as spinach (see L-cystathione β-lyase / β L-selenocystathionase ), pea and Se accumulators, such as Astragalus bisulcatus. As seen for many other enzymes in this pathway, it is active with both the sulfur and selenium analogs. The final step toward selenomethionine biosynthesis could be catalyzed by at least three different types of enzymes if the proteins involved in methionine biosynthesis II also participate in selenomethionine (Se-Met) metabolism. For instance, E.coli has both cobalamin-dependent (2.1.1.13) and cobalamin-independent enzymes (2.1.1.14) that can catalyze the formation of Se-Met [PMID 11078203]. No cobalamin-independent candidates have been found in Arabidopsis. On the other hand, it does have three cobalamin-independent methionine synthases (see 2.1.14) which could also potentially accept selenohomocysteine, but their role in seleno-amino acid biosynthesis has not yet been tested [PMID 15024005]. These seleno-amino acids can be misincorporated during protein synthesis. To prevent this, selenium accumulating or hyperaccumulating plants typically transform them into non-coding seleno-amino acids, such as Se-methylselenocysteine or other related compounds. Non-accumulating plants employ a different strategy and further metabolize these seleno-amino acids into the production of volatile compounds that can be released into the atmosphere [PMID 16307305].
